2-deoxy-D-ribose 1-phosphate degradation in Pelolinea submarina

Class: Carbohydrate degradation. Proteins placed by automatic annotation (unreviewed entries).

Sub-pathway: D-glyceraldehyde 3-phosphate and acetaldehyde from 2-deoxy-alpha-D-ribose 1-phosphate
Step 2 of 2: deoxyribose-phosphate aldolase (EC 4.1.2.4). Genes: deoC (DFR64_2561, A0A347ZQF8)
  2-deoxy-D-ribose 5-phosphate = D-glyceraldehyde 3-phosphate + acetaldehyde [RHEA:12821]
